7,8-dihydroneopterin triphosphate biosynthesis in Trichuris trichiura

Class: Cofactor biosynthesis. Proteins placed by automatic annotation (unreviewed entries).

Sub-pathway: 7,8-dihydroneopterin triphosphate from GTP
Step 1 of 1: GTP cyclohydrolase I (EC 3.5.4.16). Genes: TTRE_0000576501 (A0A077ZD42)
  GTP + H2O = 7,8-dihydroneopterin 3'-triphosphate + formate + H(+) [RHEA:17473]
